# Tug1
Organism: Mus musculus (translated from human by orthology)
Evidence: text mining, prediction, high-throughput screens or automatic expansion of pathway diagrams; not curated as such by hand
Identifier: A0A8Q0QWN6

Text-mined or predicted regulation:
- Tp53 (Cellular tumor antigen p53) induces transcription of Tug1 [ExTRI; PMID 24853421]
- Transcription factors without a cited paper, each regulates transcription of Tug1: Setdb1, Srf [ENCODE-proximal]